# Multi-process regulation > Rop-GTPase regulatory system > RopGEF guanine nucleotide exchange factor activities > exchange factor (SWAP70)

Organism: Sequoiadendron giganteum
Source: MapMan bin assignment (PLAZA 5.0)

Genes assigned to this bin (1):
- SEGI_28206

Identifier: 27.4.3.3
Parent bin: Multi-process regulation > Rop-GTPase regulatory system > RopGEF guanine nucleotide exchange factor activities
